A KEGG organism pathway
Organism: Phocoena phocoena (harbor porpoise) (Eukaryotes > Animals > Mammals > Artiodactyla)
Projected from a reference pathway through KEGG orthologs, so not all of it need apply to this organism.
Only part of this genome's gene assignments is listed here.

## Reactions
  2-trans,6-trans-Farnesal => Farnesoic acid. 2-trans,6-trans-Farnesal + NAD+ + H2O <=> Farnesoic acid + NADH + H+ (R08146, EC 1.2.1.3). Catalysed by aldehyde dehydrogenase (NAD+): ALDH1B1 (136124283), ALDH2 (136132934), ALDH3A2 (136139248).

This pathway is Insect hormone biosynthesis - Phocoena phocoena (harbor porpoise).
KEGG pathway pphc00981
Class: Metabolism > Metabolism of terpenoids and polyketides
